Organism: Tepidibacillus fermentans. Proteins placed by automatic annotation (unreviewed entries).

Member: tRNA (guanine(46)-N(7))-methyltransferase (EC 2.1.1.33). Genes: trmB (EDD72_10846, A0A4R3KGK8)
  guanosine(46) in tRNA + S-adenosyl-L-methionine = N(7)-methylguanosine(46) in tRNA + S-adenosyl-L-homocysteine [RHEA:42708]

Pathway: N(7)-methylguanine-tRNA biosynthesis (trna modification) in Tepidibacillus fermentans.
